One subsystem of EMBL GEMs Bacillus okuhidensis DSM 13666, a genome-scale metabolic model of Bacillus okuhidensis DSM 13666: 3 reactions and 2 genes.
The model file names no subsystems; reactions are grouped by the subsystem or pathway that their identifiers have in BiGG, VMH, KEGG or MetaCyc, so a group may be only a fragment of its pathway.

1. Ribitol transport in via proton symporter
   H+ [extracellular space] + Ribitol [extracellular space] => H+ [cytosol] + Ribitol [cytosol]

2. Ribitol dehydrogenase, EC 1.1.1.56
   NAD+ + Ribitol <=> H+ + NADH + D-Ribulose  (cytosol)
   Genes: FED51_RS08210 [WP_053431439_1]

3. RBK Dr, EC 2.7.1.16, 2.7.1.47
   ATP + D-Ribulose => ADP + H+ + D-Ribulose 5-phosphate  (cytosol)
   Genes: FED51_RS09920 [WP_053431246_1]

Genes: FED51_RS09920, FED51_RS08210

Subsystem: Pentose and glucuronate interconversions